Organism: Microbacter margulisiae. Proteins placed by automatic annotation (unreviewed entries).

Sub-pathway: protein N(6)-(lipoyl)lysine from octanoyl-[acyl-carrier-protein]
Step 1 of 2: lipoyl(octanoyl) transferase (EC 2.3.1.181). Genes: lipB (FHX64_000599, A0A7W5DPA1)
  octanoyl-[ACP] + L-lysyl-[protein] = N(6)-octanoyl-L-lysyl-[protein] + holo-[ACP] + H(+) [RHEA:17665]
Step 2 of 2: lipoyl synthase (EC 2.8.1.8). Genes: lipA (FHX64_002201, A0A7W5DSM8)
  [[Fe-S] cluster scaffold protein carrying a second [4Fe-4S](2+) cluster] + N(6)-octanoyl-L-lysyl-[protein] + 2 oxidized [2Fe-2S]-[ferredoxin] + 2 S-adenosyl-L-methionine + 4 H(+) = [[Fe-S] cluster scaffold protein] + N(6)-[(R)-dihydrolipoyl]-L-lysyl-[protein] + 4 Fe(3+) + 2 hydrogen sulfide + 2 5'-deoxyadenosine + 2 L-methionine + 2 reduced [2Fe-2S]-[ferredoxin] [RHEA:16585]

Pathway: protein lipoylation via endogenous pathway (protein modification) in Microbacter margulisiae.
